Pathway: Glutathione metabolism - Rahnella inusitata
KEGG pathway riu00480
Organism: Rahnella inusitata (Prokaryotes > Bacteria > Enterobacteria > Rahnella)
The steps and any description are KEGG's general ones. This genome's genes are matched to them by orthology.
Class: Metabolism > Metabolism of other amino acids

Glutathione biosynthesis, glutamate => glutathione (module M00118, complete in this genome):
(1) L-Glutamate => gamma-L-Glutamyl-L-cysteine. ATP + L-Glutamate + L-Cysteine <=> ADP + Orthophosphate + gamma-L-Glutamyl-L-cysteine (R00894, EC 6.3.2.2). Catalysed by glutamate---cysteine ligase: gshA (I2123_05480).
(2) gamma-L-Glutamyl-L-cysteine => Glutathione. ATP + gamma-L-Glutamyl-L-cysteine + Glycine <=> ADP + Orthophosphate + Glutathione (R00497, EC 6.3.2.3). Catalysed by glutathione synthase: gshB (I2123_19515).

Further reactions:
* 5-Oxoproline => L-Glutamate. ATP + 5-Oxoproline + 2 H2O <=> ADP + Orthophosphate + L-Glutamate (R00251, EC 3.5.2.9). Catalysed by 5-oxoprolinase (ATP-hydrolysing) subunit A: pxpA (I2123_17455); 5-oxoprolinase (ATP-hydrolysing) subunit B: pxpB (I2123_17465); 5-oxoprolinase (ATP-hydrolysing) subunit C: I2123_17460.
* NADPH + Glutathione disulfide => NADP+ + Glutathione. 2 Glutathione + NADP+ <=> Glutathione disulfide + NADPH + H+ (R00115, EC 1.8.1.7). Catalysed by glutathione reductase (NADPH): gorA (I2123_02730).
* Glutathione => Glutathione disulfide. Hydrogen peroxide + 2 Glutathione <=> Glutathione disulfide + 2 H2O (R00274, EC 1.11.1.9). Catalysed by glutathione peroxidase: I2123_10265, I2123_14210.
* Glutathione => Cys-Gly + L-Glutamate. Glutathione + H2O <=> Cys-Gly + L-Glutamate (R00494, EC 3.4.19.13). Catalysed by gamma-glutamyltranspeptidase / glutathione hydrolase: ggt (I2123_18875).
* Cys-Gly => Glycine + L-Cysteine. Cys-Gly + H2O <=> L-Cysteine + Glycine (R00899, EC 3.4.11.1, 3.4.11.2, 3.4.11.23, 3.4.13.-). Catalysed by leucyl aminopeptidase: pepA (I2123_21050); aminopeptidase N: pepN (I2123_16370); dipeptidase D: pepD (I2123_06835); PepB aminopeptidase: pepB (I2123_07145).
* Glutathione + L-Amino acid => (5-L-Glutamyl)-L-amino acid + Cys-Gly. Glutathione + L-Amino acid <=> Cys-Gly + (5-L-Glutamyl)-L-amino acid (R01262, EC 2.3.2.2). Catalysed by gamma-glutamyltranspeptidase / glutathione hydrolase: ggt.
* RX + Glutathione => R-S-Glutathione. RX + Glutathione <=> Halide + R-S-Glutathione (R03522, EC 2.5.1.18). Catalysed by glutathione S-transferase: I2123_00025, yfcF (I2123_02330), gstA (I2123_10565), gstA (I2123_10775), I2123_11085, I2123_14245, I2123_21820, I2123_21865.
* R-S-Glutathione => R-S-Cysteinylglycine + L-Glutamate. R-S-Glutathione + H2O <=> R-S-Cysteinylglycine + L-Glutamate (R03916, EC 2.3.2.2). Catalysed by gamma-glutamyltranspeptidase / glutathione hydrolase: ggt.
* R-S-Cysteinylglycine => S-Substituted L-cysteine + Glycine. R-S-Cysteinylglycine + H2O <=> S-Substituted L-cysteine + Glycine (R04951, EC 3.4.11.1, 3.4.11.2, 3.4.11.23, 3.4.13.-). Catalysed by leucyl aminopeptidase: pepA; aminopeptidase N: pepN; dipeptidase D: pepD; PepB aminopeptidase: pepB.
* Glutathione <=> Cys-Gly + 5-Oxoproline (R11861, EC 4.3.2.7). Catalysed by glutathione-specific gamma-glutamylcyclotransferase: I2123_11825.
* Glutathione => Glutathione disulfide. 2 Glutathione + ROOH <=> Glutathione disulfide + H2O + ROH (R12578, EC 1.11.1.27). Catalysed by glutathione-dependent peroxiredoxin: I2123_01100.
* NADP+ => NADPH. Isocitrate + NADP+ <=> 2-Oxoglutarate + CO2 + NADPH + H+ (R00267, EC 1.1.1.42). Catalysed by isocitrate dehydrogenase: icd (I2123_09665).
* NADP+ => NADPH. 6-Phospho-D-gluconate + NADP+ <=> D-Ribulose 5-phosphate + CO2 + NADPH + H+ (R01528, EC 1.1.1.44). Catalysed by 6-phosphogluconate dehydrogenase: gndA (I2123_14975).
* NADP+ => NADPH. beta-D-Glucose 6-phosphate + NADP+ <=> D-Glucono-1,5-lactone 6-phosphate + NADPH + H+ (R02736, EC 1.1.1.363, 1.1.1.49). Catalysed by glucose-6-phosphate 1-dehydrogenase: zwf (I2123_11530).
* L-Ornithine => Putrescine. L-Ornithine <=> Putrescine + CO2 (R00670, EC 4.1.1.17). Catalysed by ornithine decarboxylase: speF (I2123_19615).
* Putrescine => Spermidine. S-Adenosylmethioninamine + Putrescine <=> 5'-Methylthioadenosine + Spermidine (R01920, EC 2.5.1.16). Catalysed by spermidine synthase: speE (I2123_20035).
* Cadaverine => Aminopropylcadaverine. S-Adenosylmethioninamine + Cadaverine <=> 5'-Methylthioadenosine + Aminopropylcadaverine (R08359, EC 2.5.1.16). Catalysed by spermidine synthase: speE.

Modules complete in this genome:
* Glutathione biosynthesis, glutamate => glutathione (M00118)
